# Plant reproduction > gametogenesis > E3 ubiquitin protein ligase (RHF)

Organism: Chenopodium quinoa
Source: MapMan bin assignment (MapMan store resource 546)

Genes assigned to this bin (7):
aur62020203-ra, aur62038075-ra, aur62030687-ra, aur62044631-ra, aur62038176-ra, aur62036332-ra, aur62001579-ra

Identifier: 28.2.1
Parent bin: Plant reproduction > gametogenesis
